# RNA processing > mRNA silencing > miRNA pathway > DCL1-HYL1 miRNA biogenesis complex > component HYL1

Organism: Aegilops tauschii
Source: MapMan bin assignment (PLAZA 5.0)

Genes assigned to this bin (1):
- AET4Gv20283600

Identifier: 16.9.2.1.2
Parent bin: RNA processing > mRNA silencing > miRNA pathway > DCL1-HYL1 miRNA biogenesis complex
